Organism: Chenopodium quinoa
Source: MapMan bin assignment (PLAZA 5.0)

Genes assigned to this bin (2):
- AUR62000152
- AUR62039863

MapMan bin: Protein biosynthesis > mRNA quality control > Exon Junction complex (EJC) > core components > component Y14
Identifier: 17.3.1.1.3
Parent bin: Protein biosynthesis > mRNA quality control > Exon Junction complex (EJC) > core components
